Oxidative phosphorylation in Paenibacillus ginsengarvi

Class: Energy metabolism. Proteins placed by automatic annotation (unreviewed entries).

Member: cytochrome-c oxidase (EC 7.1.1.9). Genes: ctaD (D7M11_35400, A0A3B0AQG5)
  4 Fe(II)-[cytochrome c] + O2 + 8 H(+)(in) = 4 Fe(III)-[cytochrome c] + 2 H2O + 4 H(+)(out) [RHEA:11436]
